Organism: Cucumis sativus L.
Source: MapMan bin assignment (PLAZA 5.0)

Genes assigned to this bin (2):
- CsaV3_1G042100
- CsaV3_5G023800

MapMan bin: Protein biosynthesis > ribosome biogenesis > large ribosomal subunit (LSU) > LSU proteome > component RPL30
Identifier: 17.1.2.1.31
Parent bin: Protein biosynthesis > ribosome biogenesis > large ribosomal subunit (LSU) > LSU proteome
